MapMan bin: Photosynthesis > photophosphorylation > photosystem II > assembly > stabilizing factor (Psb33)
Species: Elaeis guineensis
Database: MapMan bin assignment (PLAZA 5.0)
Identifier: 1.1.1.3.13
Parent bin: Photosynthesis > photophosphorylation > photosystem II > assembly

Genes assigned to this bin (1):
- p5.00_sc00045_p0002
